Organism: Rattus norvegicus (translated from human by orthology)

Regulation collected from pathway and interaction resources:
- Cdk5 (Cyclin-dependent kinase 5) acts on [this gene product] [HPRD, PhosphoPoint, SPIKE; PMID 9013862, 16189514]
- Src (Proto-oncogene tyrosine-protein kinase Src) activates [this gene product] [PhosphoSite, REACH, RLIMS-P, SIGNOR, iPTMnet; PMID 28135906]
- Binding partners, no direction known: Lrrk2 [HINT, IntAct, Lit-BM-17; PMID 24510904, 29513927, 24947832]

Target: Gak
Identifier: F1LMD9